# Cell cycle organisation > cytokinesis > endoplasmic reticulum (ER) reorganisation > ER-associated protein (Reticulon)

Organism: Erigeron canadensis
Source: MapMan bin assignment (PLAZA 5.0)

Genes assigned to this bin (14):
ECA232G3177, ECA232G3611, ECA233G0327, ECA233G2852, ECA234G1425, ECA234G4318, ECA236G2422, ECA236G3122, ECA236G4960, ECA238G4803, ECA240G3369, ECA246G3090, ECA246G3534, ECA248G0246

Identifier: 13.4.5.1
Parent bin: Cell cycle organisation > cytokinesis > endoplasmic reticulum (ER) reorganisation
